Nutrient uptake
Selaginella moellendorffii, MapMan bin assignment (PLAZA 5.0)

Identifier: 25
Child terms with annotated genes: Nutrient uptake > nitrogen assimilation (27); Nutrient uptake > sulfur assimilation (7); Nutrient uptake > phosphorus assimilation (19); Nutrient uptake > metal homeostasis (35)

Nutrient uptake > nitrogen assimilation (27):
SMO119G0344, SMO133G0008, SMO134G0168, SMO137G0391, SMO147G0162, SMO163G0008, SMO164G0163, SMO200G0071, SMO226G0003, SMO232G0104, SMO292G0022, SMO302G0001, SMO302G0002, SMO302G0015, SMO302G0048, SMO302G0050, SMO347G0060, SMO347G0144, SMO347G0338, SMO352G0073, SMO353G0329, SMO356G0585, SMO361G0311, SMO361G0637, SMO364G0109,
SMO364G0678, SMO367G0832

Nutrient uptake > sulfur assimilation (7):
SMO119G0379 SMO145G0143 SMO337G0036 SMO351G0164 SMO351G0325 SMO351G0644 SMO367G0161

Nutrient uptake > phosphorus assimilation (19):
- SMO114G0132
- SMO116G0272
- SMO117G0007
- SMO118G0139
- SMO119G0347
- SMO128G0009
- SMO167G0081
- SMO200G0268
- SMO217G0005
- SMO307G0024
- SMO334G0062
- SMO347G0578
- SMO351G0026
- SMO353G0263
- SMO356G0086
- SMO361G0255
- SMO361G0292
- SMO361G0295
- SMO361G0797

Nutrient uptake > metal homeostasis (35):
SMO001G0023, SMO115G0243, SMO118G0042, SMO118G0560, SMO119G0011, SMO119G0126, SMO119G0169, SMO142G0061, SMO146G0094, SMO146G0303, SMO146G0348, SMO147G0142, SMO164G0017, SMO164G0187, SMO169G0175, SMO173G0008, SMO174G0135, SMO198G0045, SMO223G0007, SMO228G0051, SMO239G0061, SMO274G0033, SMO307G0071, SMO340G0084, SMO340G0232,
SMO347G0189, SMO347G0361, SMO351G0466, SMO353G0395, SMO358G0194, SMO361G0349, SMO361G0585, SMO364G0197, SMO364G0867, SMO367G0153
